Phosphatidylglycerol biosynthesis in Jannaschia donghaensis

Class: Phospholipid metabolism. Proteins placed by automatic annotation (unreviewed entries).

Sub-pathway: phosphatidylglycerol from CDP-diacylglycerol
Step 2 of 2: phosphatidylglycerophosphatase (EC 3.1.3.27). Genes: pgpA (JDO7802_02708, A0A0M6YK01)
  a 1,2-diacyl-sn-glycero-3-phospho-(1'-sn-glycero-3'-phosphate) + H2O = a 1,2-diacyl-sn-glycero-3-phospho-(1'-sn-glycerol) + phosphate [RHEA:33751]
